A KEGG organism pathway
Organism: Shinella oryzae (Prokaryotes > Bacteria > Alphaproteobacteria > Shinella)
Genes are placed on KEGG's reference pathway by orthology. The organism may not use every step.
Only part of this genome's gene assignments is listed here.

## Genes
* dnaK (K6301_00515): molecular chaperone DnaK [K04043]
* groL (K6301_02360): chaperonin GroEL [K04077; EC 5.6.1.7]

Name of this pathway: Integrated stress response (ISR) signaling pathway - Shinella oryzae
KEGG pathway soj04156
Class: Cellular Processes > Cell growth and death
